A KEGG organism pathway
Organism: Limibacterium fermenti (Prokaryotes > Bacteria > Bacteroidota > Limibacterium)
The steps and any description are KEGG's general ones. This genome's genes are matched to them by orthology.
Only part of this genome's gene assignments is listed here.

## Reactions
  4-Phospho-D-erythronate <=> 2-Oxo-3-hydroxy-4-phosphobutanoate. 4-Phospho-D-erythronate + NAD+ <=> 2-Oxo-3-hydroxy-4-phosphobutanoate + NADH + H+ (R04210, EC 1.1.1.290). Catalysed by erythronate-4-phosphate dehydrogenase: pdxB (ABNK31_02550).
  2-Oxo-3-hydroxy-4-phosphobutanoate <=> O-Phospho-4-hydroxy-L-threonine. O-Phospho-4-hydroxy-L-threonine + 2-Oxoglutarate <=> 2-Oxo-3-hydroxy-4-phosphobutanoate + L-Glutamate (R05085, EC 2.6.1.52). Catalysed by phosphoserine aminotransferase: serC (ABNK31_11580).
  Pyridoxine phosphate => Pyridoxal phosphate. Pyridoxine phosphate + Oxygen <=> Hydrogen peroxide + Pyridoxal phosphate (R00278, EC 1.4.3.5). Catalysed by pyridoxamine 5'-phosphate oxidase: pdxH (ABNK31_13920).
  O-Phospho-4-hydroxy-L-threonine => 4-Hydroxy-L-threonine. O-Phospho-4-hydroxy-L-threonine + H2O <=> 4-Hydroxy-L-threonine + Orthophosphate (R05086, EC 4.2.3.1). Catalysed by threonine synthase: thrC (ABNK31_16880).
  Pyridoxal => Pyridoxal phosphate. ATP + Pyridoxal <=> ADP + Pyridoxal phosphate (R00174, EC 2.7.1.35). Catalysed by pyridoxine kinase: ABNK31_16595.
  Pyridoxine <=> Pyridoxal. Pyridoxine + Oxygen <=> Pyridoxal + Hydrogen peroxide (R01711, EC 1.4.3.5). Catalysed by pyridoxamine 5'-phosphate oxidase: pdxH.
  Pyridoxine => Pyridoxine phosphate. ATP + Pyridoxine <=> ADP + Pyridoxine phosphate (R01909, EC 2.7.1.35). Catalysed by pyridoxine kinase: ABNK31_16595.
  Pyridoxamine phosphate => Pyridoxal phosphate. Pyridoxamine phosphate + H2O + Oxygen <=> Pyridoxal phosphate + Ammonia + Hydrogen peroxide (R00277, EC 1.4.3.5). Catalysed by pyridoxamine 5'-phosphate oxidase: pdxH.
  Pyridoxamine <=> Pyridoxal. Pyridoxamine + H2O + Oxygen <=> Pyridoxal + Ammonia + Hydrogen peroxide (R01710, EC 1.4.3.5). Catalysed by pyridoxamine 5'-phosphate oxidase: pdxH.
  Pyridoxamine => Pyridoxamine phosphate. ATP + Pyridoxamine <=> ADP + Pyridoxamine phosphate (R02493, EC 2.7.1.35). Catalysed by pyridoxine kinase: ABNK31_16595.

The pathway described above: Vitamin B6 metabolism - Limibacterium fermenti
KEGG pathway lfg00750
Class: Metabolism > Metabolism of cofactors and vitamins
